Pyridoxal 5'-phosphate salvage in Actinokineospora cianjurensis

Class: Cofactor metabolism. Proteins placed by automatic annotation (unreviewed entries).

Sub-pathway: pyridoxal 5'-phosphate from pyridoxine 5'-phosphate
Step 1 of 1: pyridoxal 5'-phosphate synthase (EC 1.4.3.5). Genes: pdxH (CLV68_0143, A0A421B616)
  pyridoxine 5'-phosphate + O2 = pyridoxal 5'-phosphate + H2O2 [RHEA:15149]
  pyridoxamine 5'-phosphate + O2 + H2O = pyridoxal 5'-phosphate + H2O2 + NH4(+) [RHEA:15817]
